A KEGG organism pathway
Organism: Xylanimonas protaetiae (Prokaryotes > Bacteria > Actinomycetota > Xylanimonas)
The steps and any description are KEGG's general ones. This genome's genes are matched to them by orthology.

Reactions
  D-Alanine => D-Alanyl-D-alanine. ATP + 2 D-Alanine <=> ADP + Orthophosphate + D-Alanyl-D-alanine (R01150, EC 6.3.2.4). Catalysed by D-alanine-D-alanine ligase: ET471_05255, ET471_17310.
  L-Aspartate <=> D-Aspartate (R00491, EC 5.1.1.13). Catalysed by aspartate racemase: ET471_15240.
  D-Glutamine => D-Glutamate. D-Glutamine + H2O <=> D-Glutamate + Ammonia (R01579, EC 3.5.1.2). Catalysed by phosphoribosylformylglycinamidine synthase subunit PurQ / glutaminase: purQ (ET471_04060).
  D-Glutamate => UDP-N-acetylmuramoyl-L-alanyl-D-glutamate. ATP + UDP-N-acetylmuramoyl-L-alanine + D-Glutamate <=> ADP + Orthophosphate + UDP-N-acetylmuramoyl-L-alanyl-D-glutamate (R02783, EC 6.3.2.9). Catalysed by UDP-N-acetylmuramoylalanine--D-glutamate ligase: ET471_11865.
  L-Glutamate <=> D-Glutamate (R00260, EC 5.1.1.3). Catalysed by glutamate racemase: ET471_10580.
  LL-2,6-Diaminoheptanedioate <=> meso-2,6-Diaminoheptanedioate (R02735, EC 5.1.1.7). Catalysed by diaminopimelate epimerase: ET471_11715.
  meso-2,6-Diaminoheptanedioate => L-Lysine. meso-2,6-Diaminoheptanedioate <=> L-Lysine + CO2 (R00451, EC 4.1.1.20). Catalysed by diaminopimelate decarboxylase: lysA (ET471_01165).

This pathway is D-Amino acid metabolism - Xylanimonas protaetiae.
KEGG pathway xya00470
Class: Metabolism > Metabolism of other amino acids
